Lipid metabolism > phytosterol biosynthesis > phytosterol glycosylation > UDP-glucose:sterol glucosyltransferase
Trochodendron aralioides, MapMan bin assignment (PLAZA 5.0)

Identifier: 5.5.3.1
Parent bin: Lipid metabolism > phytosterol biosynthesis > phytosterol glycosylation

Genes assigned to this bin (4):
TAR228G0003, TAR362G0871, TAR381G0385, TAR636G0361
